Organism: Acetomicrobium thermoterrenum DSM 13490. Proteins placed by automatic annotation (unreviewed entries).

Sub-pathway: D-glyceraldehyde 3-phosphate and acetaldehyde from 2-deoxy-alpha-D-ribose 1-phosphate
Step 2 of 2: deoxyribose-phosphate aldolase (EC 4.1.2.4). Genes: deoC (SAMN03080603_00378, A0A1H3E1Z2)
  2-deoxy-D-ribose 5-phosphate = D-glyceraldehyde 3-phosphate + acetaldehyde [RHEA:12821]

Pathway: 2-deoxy-D-ribose 1-phosphate degradation (carbohydrate degradation) in Acetomicrobium thermoterrenum DSM 13490.
